Carbohydrate-active enzymes of one genome, by CAZy family (locus or protein name [GenBank protein]).
Glycoside Hydrolases (GH) in 12 proteins; GlycosylTransferases (GT) in 29 proteins; Carbohydrate Esterases (CE) in 1 proteins; Carbohydrate-Binding Modules (CBM) in 4 proteins

GH3
  MIS31_03840 (NagZ) [ULJ67691.1]
GH13
  MIS31_04370 (GtfA) [ULJ67785.1]
GH23
  MIS31_07660 [ULJ66145.1]
  MIS31_08955 [ULJ66385.1]
GH23+CBM50+CBM50
  MIS31_03610 [ULJ67647.1]
GH24
  MIS31_02600 [ULJ67463.1]
  MIS31_06605 [ULJ65949.1]
  MIS31_07715 [ULJ66155.1]
GH102
  MIS31_00615 [ULJ67132.1]
GH103
  MIS31_11735 (MltB) [ULJ66881.1]
GH108
  MIS31_10395 [ULJ66642.1]
GHnc
  MIS31_07785 [ULJ66169.1]
GT2
  MIS31_08595 [ULJ66317.1]
  MIS31_04810 [ULJ67867.1]
  MIS31_04790 [ULJ67863.1]
  MIS31_01330 [ULJ67246.1]
  MIS31_01750 [ULJ67325.1]
GT2+GT2
  MIS31_01875 [ULJ67340.1]
GT4
  MIS31_09640 [ULJ66506.1]
  MIS31_03685 [ULJ67661.1]
  MIS31_03690 [ULJ67662.1]
GT8
  MIS31_06650 [ULJ65956.1]
  MIS31_07280 [ULJ66073.1]
GT9
  MIS31_06870 (WaaF) [ULJ65999.1]
  MIS31_00605 (WaaC) [ULJ67130.1]
  MIS31_04565 (RfaQ) [ULJ67821.1]
GT19
  MIS31_00445 (LpxB) [ULJ67103.1]
GT28
  MIS31_03935 (MurG) [ULJ67707.1]
GT30
  MIS31_01995 (WaaA) [ULJ67362.1]
GT41
  MIS31_00975 [ULJ67189.1]
GT51
  MIS31_09135 [ULJ66418.1]
  MIS31_08990 (MtgA) [ULJ66391.1]
GT52
  MIS31_10715 [ULJ66703.1]
GT102+GT103
  MIS31_03755 [ULJ67674.1]
GT104
  MIS31_08285 [ULJ66265.1]
GT107+GT107
  MIS31_00090 [ULJ67040.1]
GT119
  MIS31_03930 (FtsW) [ULJ67706.1]
  MIS31_05740 (RodA) [ULJ68031.1]
GTnc
  MIS31_09670 (PseG) [ULJ66511.1]
  MIS31_10145 [ULJ66596.1]
CE11
  MIS31_00880 (LpxC) [ULJ67172.1]
CBM50
  MIS31_04535 [ULJ67816.1]
  MIS31_05995 [ULJ68079.1]
CBM50+CBM50
  MIS31_04385 [ULJ67788.1]

The entry described above is Neisseriaceae bacterium 07LB258.